Organism: Setaria italica
Source: MapMan bin assignment (PLAZA 5.0)

Genes assigned to this bin (3):
- Seita.2G299000
- Seita.9G553300
- Seita.2G328800

MapMan bin: Chromatin organisation > nucleosome remodeling > SWI/SNF chromatin remodeling complexes > BAF-type modules > component BRD
Identifier: 12.4.1.2.2
Parent bin: Chromatin organisation > nucleosome remodeling > SWI/SNF chromatin remodeling complexes > BAF-type modules
